Syne2
Organism: Rattus norvegicus (translated from human by orthology)
Evidence: text mining, prediction, high-throughput screens or automatic expansion of pathway diagrams; not curated as such by hand
Identifier: A0A8I5ZNW6

Text-mined or predicted regulation:
- A0A0G2JSI8 regulates transcription of Syne2 [HTRIdb, ReMap, DoRothEA confidence D; PMID 20610535]
- Transcription factors without a cited paper, each regulates transcription of Syne2: A0A0G2JXN7, A0A8I5ZW83, A0A8I5ZY95, A6HB98, A6HC66, A6HID6, A6HL66, Arnt, Ascl1, Atf2, Bach2, Batf, Bmal1, Clock, Creb1, Ebf1, Elf3, Erg, Esr1, Fos, Foxo1, Grhl2, Gtf2b, Hnf1b, Irf1, Klf6, Kmt2b, Lef1, Maf, Mafb, Mnt, Myc, Myod1, Ncoa2, Nfic, Nr3c1, Otx2, Pax5, Pax8, Pgr, Pou4f2, Rbpj, Rela, Runx3, Smad1, Snai2, Sox11, Tcf3, Terf1, Terf2, Tp63, Znf143, Znf750 [ReMap, DoRothEA confidence D]; A0A8I5ZMQ8, Foxa1, Gata3, Mitf, Tp53 [PAZAR, ReMap, DoRothEA confidence B]; A0A8I6AKC1, A6ILF7, A6K7B1, B0BMU5, Bcl11a, Cebpb, Gata6, Tfap2a [HOCOMOCO, ReMap, DoRothEA confidence C]; A6HIJ2, A6IHA5, Onecut1 [JASPAR, ReMap, DoRothEA confidence C]; Bcl6, Kmt2a, Ncoa3 [ARACNe-GTEx, ReMap, DoRothEA confidence C]; E2f4, Runx1, Tal1 [PAZAR, DoRothEA confidence D]; Foxp1, Gata2, Pdx1 [HOCOMOCO, JASPAR, ReMap, DoRothEA confidence C]; Tfap2c [HOCOMOCO, PAZAR, ReMap, DoRothEA confidence B]